One subsystem of Gemmobacter-aquarius (paromita98/RECONSTRUCTION-OF-GENOME-SCALE-METABOLIC-MODEL), a genome-scale metabolic model of Paragemmobacter aquarius: 87 reactions and 11 genes.

1. Butanoate:CoA ligase (AMP-forming), EC 6.2.1.3
   ATP + CoA + Butyrate => PPi + H+ + AMP + Butyryl-CoA  (cytosol)

2. Palmitate:CoA ligase (AMP-forming), EC 6.2.1.3
   ATP + CoA + Palmitate => PPi + H+ + AMP + Palmitoyl-CoA  (cytosol)

3. FACOAL140(ISO), EC 6.2.1.3
   ATP + CoA + fa1 => PPi + AMP + fa1coa  (cytosol)

4. FACOAL150(anteiso), EC 6.2.1.3
   ATP + CoA + fa4 => PPi + AMP + fa4coa  (cytosol)

5. FACOAL150(ISO), EC 6.2.1.3
   ATP + CoA + fa3 => PPi + AMP + fa3coa  (cytosol)

6. FACOAL160(ISO), EC 6.2.1.3
   ATP + CoA + fa6 => PPi + AMP + fa6coa  (cytosol)

7. FACOAL170(anteiso), EC 6.2.1.3
   ATP + CoA + fa12 => PPi + AMP + fa12coa  (cytosol)

8. FACOAL170(ISO), EC 6.2.1.3
   ATP + CoA + fa11 => PPi + AMP + fa11coa  (cytosol)

9. (3R)-3-Hydroxybutanoyl-[acyl-carrier-protein] hydro-lyase, EC 4.2.1.59, 4.2.1.58, 4.2.1.60, 4.2.1.61
   (R)-3-Hydroxybutanoyl-[acyl-carrier protein] => H2O + But-2-enoyl-[acyl-carrier protein]  (cytosol)
   Genes: NZ_CP028918_1_2645518_2646021

10. 3-hydroxyacyl-[acyl-carrier-protein] dehydratase (n-C4:0), EC 4.2.1.59, 4.2.1.58, 4.2.1.60, 4.2.1.61
   (R)-3-Hydroxyacyl-[acyl-carrier protein] <=> H2O + But-2-enoyl-[acyl-carrier protein]  (cytosol)
   Genes: NZ_CP028918_1_2645518_2646021

11. (3R)-3-Hydroxybutanoyl-[acyl-carrier-protein] hydro-lyase, EC 4.2.1.59, 4.2.1.58, 4.2.1.60, 4.2.1.61
   D-3-Hydroxyhexanoyl-[acp] <=> H2O + (2E)-Hexenoyl-[acp]  (cytosol)
   Genes: NZ_CP028918_1_2645518_2646021 or NZ_CP028918_1_2679812_2681389 or NZ_CP028918_1_485631_487130

12. Hexanoyl-[acyl-carrier protein]:oxoacyl- and enoyl-reducing and thioester-hydrolysing), EC 1.3.1.39, 1.3.1.10
   H+ + NADPH + (2E)-Hexenoyl-[acp] => NADP + Hexanoyl-ACP  (cytosol)
   Genes: NZ_CP028918_1_1545898_1545125 or NZ_CP028918_1_2679812_2681389 or NZ_CP028918_1_485631_487130

13. hexanoyl-[acyl-carrier protein]:malonyl-[acyl-carrier-protein] C-acyltransferase (decarboxylating), EC 2.3.1.179, 2.3.1.41
   H+ + Hexanoyl-ACP + Malonyl-acyl-carrierprotein- => CO2 + 3-oxooctanoyl-acp + ACP  (cytosol)
   Genes: NZ_CP028918_1_1658668_1657700 or NZ_CP028918_1_1807571_1806372 or NZ_CP028918_1_2268821_2267562 or NZ_CP028918_1_2647274_2648494 or NZ_CP028918_1_2679812_2681389 or NZ_CP028918_1_485631_487130

14. (3R)-3-Hydroxyoctanoyl-[acyl-carrier-protein]:NADP+ oxidoreductase, EC 1.1.1.100
   NADP + (R)-3-Hydroxyoctanoyl-[acyl-carrier protein] <=> H+ + NADPH + 3-oxooctanoyl-acp  (cytosol)
   Genes: NZ_CP028918_1_2271131_2270397 or NZ_CP028918_1_2679812_2681389 or NZ_CP028918_1_485631_487130

15. (3R)-3-Hydroxypalmitoyl-[acyl-carrier-protein] hydro-lyase, EC 4.2.1.59, 4.2.1.58, 4.2.1.60, 4.2.1.61
   R-3-hydroxypalmitoyl-acyl-carrierprotein- <=> H2O + (2E)-Hexadecenoyl-[acp]  (cytosol)
   Genes: NZ_CP028918_1_2645518_2646021 or NZ_CP028918_1_2679812_2681389 or NZ_CP028918_1_485631_487130

16. trans hexadecenoyl-[acp] reductase (NADPH, B-specific), EC 1.3.1.39, 1.3.1.10
   H+ + NADPH + (2E)-Hexadecenoyl-[acp] <=> NADP + Palmitoyl-ACP  (cytosol)
   Genes: NZ_CP028918_1_1545898_1545125

17. 3-oxoacyl-[acyl-carrier-protein] synthase (n-C18:0), EC 2.3.1.179, 2.3.1.41
   H+ + Malonyl-acyl-carrierprotein- + Palmitoyl-ACP => CO2 + ACP + 3-Oxooctadecanoyl-[acyl-carrier protein]  (cytosol)
   Genes: NZ_CP028918_1_1807571_1806372 or NZ_CP028918_1_2268821_2267562 or NZ_CP028918_1_2647274_2648494

18. 3-oxoacyl-[acyl-carrier-protein] reductase (n-C18:0), EC 1.1.1.100
   H+ + NADPH + 3-Oxooctadecanoyl-[acyl-carrier protein] <=> NADP + R-3-Hydroxyoctadecanoyl-acyl-carrierprotein-  (cytosol)
   Genes: NZ_CP028918_1_2271131_2270397

19. 3-hydroxyacyl-[acyl-carrier-protein] dehydratase (n-C18:0), EC 4.2.1.59, 4.2.1.58, 4.2.1.60, 4.2.1.61
   R-3-Hydroxyoctadecanoyl-acyl-carrierprotein- => H2O + trans-octadec-2-enoyl-[acyl-carrier protein]  (cytosol)
   Genes: NZ_CP028918_1_2645518_2646021

20. (3R)-3-Hydroxybutanoyl-[acyl-carrier-protein] hydro-lyase, EC 4.2.1.59, 4.2.1.58, 4.2.1.60, 4.2.1.61
   (R)-3-Hydroxyoctanoyl-[acyl-carrier protein] => H2O + (2E)-Octenoyl-[acp]  (cytosol)
   Genes: NZ_CP028918_1_2645518_2646021 or NZ_CP028918_1_2679812_2681389 or NZ_CP028918_1_485631_487130

21. Octanoyl-[acyl-carrier protein]:malonyl-CoA C-acyltransferase(decarboxylating, oxoacyl- and enoyl-reducing and thioester-hydrolysing), EC 1.3.1.39, 1.3.1.10
   H+ + NADPH + (2E)-Octenoyl-[acp] => NADP + Octanoyl-ACP  (cytosol)
   Genes: NZ_CP028918_1_1545898_1545125 or NZ_CP028918_1_2679812_2681389 or NZ_CP028918_1_485631_487130

22. Octanoyl-[acyl-carrier protein]:malonyl-[acyl-carrier-protein] C-acyltransferase (decarboxylating), EC 2.3.1.179, 2.3.1.41
   H+ + Octanoyl-ACP + Malonyl-acyl-carrierprotein- => CO2 + 3-oxodecanoyl-acp + ACP  (cytosol)
   Genes: NZ_CP028918_1_1658668_1657700 or NZ_CP028918_1_1807571_1806372 or NZ_CP028918_1_2268821_2267562 or NZ_CP028918_1_2647274_2648494 or NZ_CP028918_1_2679812_2681389 or NZ_CP028918_1_485631_487130

23. (3R)-3-Hydroxydecanoyl-[acyl-carrier-protein]:NADP+ oxidoreductase, EC 1.1.1.100
   H+ + NADPH + 3-oxodecanoyl-acp => NADP + (R)-3-Hydroxydecanoyl-[acyl-carrier protein]  (cytosol)
   Genes: NZ_CP028918_1_2271131_2270397 or NZ_CP028918_1_2679812_2681389 or NZ_CP028918_1_485631_487130

24. (3R)-3-Hydroxybutanoyl-[acyl-carrier-protein] hydro-lyase, EC 4.2.1.59, 4.2.1.58, 4.2.1.60, 4.2.1.61
   (R)-3-Hydroxydecanoyl-[acyl-carrier protein] <=> H2O + (2E)-Decenoyl-[acp]  (cytosol)
   Genes: NZ_CP028918_1_2645518_2646021 or NZ_CP028918_1_2679812_2681389 or NZ_CP028918_1_485631_487130

25. fatty-acyl-ACP hydrolase, EC 3.1.2.14
   H2O + Octanoyl-ACP => H+ + ACP + octanoate  (cytosol)

26. octanoyl-CoA ligase, EC 6.2.1.3
   ATP + CoA + octanoate => PPi + H+ + AMP + Octanoyl-CoA  (cytosol)

27. (3R)-3-Hydroxypalmitoyl-[acyl-carrier-protein] hydro-lyase, EC 4.2.1.59, 4.2.1.58, 4.2.1.60, 4.2.1.61
   HMA <=> H2O + (2E)-Tetradecenoyl-[acp]  (cytosol)
   Genes: NZ_CP028918_1_2645518_2646021 or NZ_CP028918_1_2679812_2681389 or NZ_CP028918_1_485631_487130

28. (3R)-3-Hydroxypalmitoyl-[acyl-carrier-protein]:NADP+ oxidoreductase, EC 1.1.1.100
   NADP + R-3-hydroxypalmitoyl-acyl-carrierprotein- <=> H+ + NADPH + 3-oxohexadecanoyl-acp  (cytosol)
   Genes: NZ_CP028918_1_2271131_2270397 or NZ_CP028918_1_2679812_2681389 or NZ_CP028918_1_485631_487130

29. (3R)-3-Hydroxyhexanoyl-[acyl-carrier-protein]:NADP+ oxidoreductase, EC 1.1.1.100
   NADP + D-3-Hydroxyhexanoyl-[acp] <=> H+ + NADPH + 3-Oxohexanoyl-[acp]  (cytosol)
   Genes: NZ_CP028918_1_2271131_2270397 or NZ_CP028918_1_2679812_2681389 or NZ_CP028918_1_485631_487130

30. (3R)-3-Hydroxybutanoyl-[acyl-carrier protein]:NADP+ oxidoreductase, EC 1.1.1.100
   NADP + (R)-3-Hydroxybutanoyl-[acyl-carrier protein] <=> H+ + NADPH + Acetoacetyl-ACP  (cytosol)
   Genes: NZ_CP028918_1_2271131_2270397 or NZ_CP028918_1_2679812_2681389 or NZ_CP028918_1_485631_487130

31. (3R)-3-Hydroxydodecanoyl-[acyl-carrier-protein]:NADP+ oxidoreductase, EC 1.1.1.100
   NADP + D-3-Hydroxydodecanoyl-[acp] <=> H+ + NADPH + 3-oxododecanoyl-acp  (cytosol)
   Genes: NZ_CP028918_1_2271131_2270397 or NZ_CP028918_1_2679812_2681389 or NZ_CP028918_1_485631_487130

32. (3R)-3-Hydroxytetradecanoyl-[acyl-carrier-protein]:NADP+ oxidoreductase, EC 1.1.1.100
   NADP + HMA <=> H+ + NADPH + 3-oxotetradecanoyl-acp  (cytosol)
   Genes: NZ_CP028918_1_2271131_2270397 or NZ_CP028918_1_2679812_2681389 or NZ_CP028918_1_485631_487130

33. Tetradecanoyl-[acyl-carrier protein]:malonyl-[acyl-carrier-protein] C-acyltransferase (decarboxylating), EC 2.3.1.179, 2.3.1.41
   H+ + Myristoyl-ACP + Malonyl-acyl-carrierprotein- => CO2 + 3-oxohexadecanoyl-acp + ACP  (cytosol)
   Genes: NZ_CP028918_1_1658668_1657700 or NZ_CP028918_1_1807571_1806372 or NZ_CP028918_1_2268821_2267562 or NZ_CP028918_1_2647274_2648494 or NZ_CP028918_1_2679812_2681389 or NZ_CP028918_1_485631_487130

34. butyryl-[acyl-carrier protein]:malonyl-[acyl-carrier-protein] C-acyltransferase (decarboxylating), EC 2.3.1.179, 2.3.1.41
   H+ + Butyryl-ACP + Malonyl-acyl-carrierprotein- => CO2 + 3-Oxohexanoyl-[acp] + ACP  (cytosol)
   Genes: NZ_CP028918_1_1658668_1657700 or NZ_CP028918_1_1807571_1806372 or NZ_CP028918_1_2268821_2267562 or NZ_CP028918_1_2647274_2648494 or NZ_CP028918_1_2679812_2681389 or NZ_CP028918_1_485631_487130

35. Decanoyl-[acyl-carrier protein]:malonyl-[acyl-carrier-protein] C-acyltransferase (decarboxylating), EC 2.3.1.179, 2.3.1.41
   H+ + Decanoyl-ACP + Malonyl-acyl-carrierprotein- => CO2 + 3-oxododecanoyl-acp + ACP  (cytosol)
   Genes: NZ_CP028918_1_1658668_1657700 or NZ_CP028918_1_1807571_1806372 or NZ_CP028918_1_2268821_2267562 or NZ_CP028918_1_2647274_2648494 or NZ_CP028918_1_2679812_2681389 or NZ_CP028918_1_485631_487130

36. Dodecanoyl-[acyl-carrier protein]: malonyl-CoA C-acyltransferase(decarboxylating, oxoacyl- and enoyl-reducing and thioester-hydrolysing), EC 1.3.1.39, 1.3.1.10
   H+ + NADPH + (2E)-Dodecenoyl-[acp] => NADP + Dodecanoyl-ACP  (cytosol)
   Genes: NZ_CP028918_1_1545898_1545125 or NZ_CP028918_1_2679812_2681389 or NZ_CP028918_1_485631_487130

37. dodecanoyl-[acyl-carrier-protein]:malonyl-[acyl-carrier-protein] C-acyltransferase (decarboxylating), EC 2.3.1.179, 2.3.1.41
   H+ + Dodecanoyl-ACP + Malonyl-acyl-carrierprotein- => CO2 + 3-oxotetradecanoyl-acp + ACP  (cytosol)
   Genes: NZ_CP028918_1_1658668_1657700 or NZ_CP028918_1_1807571_1806372 or NZ_CP028918_1_2268821_2267562 or NZ_CP028918_1_2647274_2648494 or NZ_CP028918_1_2679812_2681389 or NZ_CP028918_1_485631_487130

38. Dodecanoyl-[acyl-carrier-protein] hydrolase, EC 3.1.2.21
   H2O + Dodecanoyl-ACP => H+ + ACP + ddca  (cytosol)
   Genes: NZ_CP028918_1_1860083_1857885 or NZ_CP028918_1_3041601_3039541

39. acyl-coenzyme A ligase, EC 6.2.1.3
   ATP + CoA + ddca => PPi + H+ + AMP + Lauroyl-CoA  (cytosol)

40. Acyl-[acyl-carrier protein]:NADP+ oxidoreductase (A-specific), EC 1.3.1.39, 1.3.1.10
   H+ + NADPH + trans-2,3-Dehydroacyl-[acyl-carrier protein] => NADP + Acyl-[acyl-carrier protein]  (cytosol)
   Genes: NZ_CP028918_1_1545898_1545125

41. (3R)-3-Hydroxypalmitoyl-[acyl-carrier protein] hydro-lyase, EC 4.2.1.59, 4.2.1.58, 4.2.1.60, 4.2.1.61
   R-3-hydroxypalmitoyl-acyl-carrierprotein- <=> H2O + 2-Hexadecenoyl-[acyl-carrier protein]  (cytosol)
   Genes: NZ_CP028918_1_2645518_2646021

42. 3-oxoacyl-[acyl-carrier-protein] synthase (n-C12:1), EC 2.3.1.179, 2.3.1.41
   H+ + Malonyl-acyl-carrierprotein- + cis-dec-3-enoyl-[acyl-carrier protein] => CO2 + ACP + 3-oxo-cis-dodec-5-enoyl-[acyl-carrier protein]  (cytosol)
   Genes: NZ_CP028918_1_1807571_1806372 or NZ_CP028918_1_2268821_2267562 or NZ_CP028918_1_2647274_2648494

43. 3-oxoacyl-[acyl-carrier-protein] reductase (n-C12:1), EC 1.1.1.100
   H+ + NADPH + 3-oxo-cis-dodec-5-enoyl-[acyl-carrier protein] <=> NADP + (R)-3-hydroxy-cis-dodec-5-enoyl-[acyl-carrier protein]  (cytosol)
   Genes: NZ_CP028918_1_2271131_2270397

44. 3-hydroxyacyl-[acyl-carrier-protein] dehydratase (n-C12:1), EC 4.2.1.59, 4.2.1.58, 4.2.1.60, 4.2.1.61
   (R)-3-hydroxy-cis-dodec-5-enoyl-[acyl-carrier protein] => H2O + trans-3-cis-5-dodecenoyl-[acyl-carrier protein]  (cytosol)
   Genes: NZ_CP028918_1_2645518_2646021

45. 3-oxoacyl-[acyl-carrier-protein] synthase (n-C14:1), EC 2.3.1.179, 2.3.1.41
   H+ + Malonyl-acyl-carrierprotein- + cis-dodec-5-enoyl-[acyl-carrier protein] => CO2 + ACP + 3-oxo-cis-myristol-7-eoyl-[acyl-carrier protein]  (cytosol)
   Genes: NZ_CP028918_1_1807571_1806372 or NZ_CP028918_1_2268821_2267562 or NZ_CP028918_1_2647274_2648494

46. 3-oxoacyl-[acyl-carrier-protein] reductase (n-C14:1), EC 1.1.1.100
   H+ + NADPH + 3-oxo-cis-myristol-7-eoyl-[acyl-carrier protein] <=> NADP + (R)-3-hydroxy-cis-myristol-7-eoyl-[acyl-carrier protein]  (cytosol)
   Genes: NZ_CP028918_1_2271131_2270397

47. 3-hydroxyacyl-[acyl-carrier-protein] dehydratase (n-C14:1), EC 4.2.1.59, 4.2.1.58, 4.2.1.60, 4.2.1.61
   (R)-3-hydroxy-cis-myristol-7-eoyl-[acyl-carrier protein] => H2O + trans-3-cis-7-myristoleoyl-[acyl-carrier protein]  (cytosol)
   Genes: NZ_CP028918_1_2645518_2646021

48. 3-oxoacyl-[acyl-carrier-protein] synthase (n-C16:1), EC 2.3.1.179, 2.3.1.41
   H+ + Malonyl-acyl-carrierprotein- + Tetradecenoyl-ACP => CO2 + ACP + 3-oxo-cis-palm-9-eoyl-[acyl-carrier protein]  (cytosol)
   Genes: NZ_CP028918_1_1807571_1806372 or NZ_CP028918_1_2268821_2267562 or NZ_CP028918_1_2647274_2648494

49. 3-oxoacyl-[acyl-carrier-protein] reductase (n-C16:1), EC 1.1.1.100
   H+ + NADPH + 3-oxo-cis-palm-9-eoyl-[acyl-carrier protein] <=> NADP + (R)-3-hydroxy-cis-palm-9-eoyl-[acyl-carrier protein]  (cytosol)
   Genes: NZ_CP028918_1_2271131_2270397

50. 3-hydroxyacyl-[acyl-carrier-protein] dehydratase (n-C16:1), EC 4.2.1.59, 4.2.1.58, 4.2.1.60, 4.2.1.61
   (R)-3-hydroxy-cis-palm-9-eoyl-[acyl-carrier protein] => H2O + trans-3-cis-9-palmitoleoyl-[acyl-carrier protein]  (cytosol)
   Genes: NZ_CP028918_1_2645518_2646021

51. 3-oxoacyl-[acyl-carrier-protein] synthase (n-C18:1), EC 2.3.1.179, 2.3.1.41
   H+ + Malonyl-acyl-carrierprotein- + Hexadecenoyl-ACP => CO2 + ACP + 3-oxo-cis-vacc-11-enoyl-[acyl-carrier protein]  (cytosol)
   Genes: NZ_CP028918_1_1807571_1806372 or NZ_CP028918_1_2268821_2267562 or NZ_CP028918_1_2647274_2648494

52. 3-oxoacyl-[acyl-carrier-protein] reductase (n-C18:1), EC 1.1.1.100
   H+ + NADPH + 3-oxo-cis-vacc-11-enoyl-[acyl-carrier protein] <=> NADP + (R)-3-hydroxy-cis-vacc-11-enoyl-[acyl-carrier protein]  (cytosol)
   Genes: NZ_CP028918_1_2271131_2270397

53. 3-hydroxyacyl-[acyl-carrier-protein] dehydratase (n-C18:1), EC 4.2.1.59, 4.2.1.58, 4.2.1.60, 4.2.1.61
   (R)-3-hydroxy-cis-vacc-11-enoyl-[acyl-carrier protein] => H2O + trans-3-cis-11-vacceoyl-[acyl-carrier protein]  (cytosol)
   Genes: NZ_CP028918_1_2645518_2646021

54. fatty-acyl-ACP hydrolase, EC 3.1.2.14
   H2O + Decanoyl-ACP => H+ + ACP + Decanoate  (cytosol)

55. fatty-acid--CoA ligase (decanoate), peroxisomal, EC 6.2.1.3
   ATP + CoA + Decanoate => PPi + H+ + AMP + Decanoyl-CoA  (cytosol)

56. fatty-acyl-ACP hydrolase, EC 3.1.2.14
   H2O + Myristoyl-ACP => H+ + ACP + Myristic acid  (cytosol)

57. acyl-coenzyme A ligase, EC 6.2.1.3
   ATP + CoA + Myristic acid => PPi + H+ + AMP + Myristoyl-CoA  (cytosol)

58. fatty-acid-CoA ligase (decanoate transport via vectoral Co-A coupling), EC 6.2.1.3
   ATP [cytosol] + CoA [cytosol] + H+ [extracellular space] + Decanoate [extracellular space] => PPi [cytosol] + 2 H+ [cytosol] + AMP [cytosol] + Decanoyl-CoA [cytosol]

59. fatty-acid-CoA ligase (dodecanoate transport via vectoral Co-A coupling), EC 6.2.1.3
   ATP [cytosol] + CoA [cytosol] + H+ [extracellular space] + ddca [extracellular space] => PPi [cytosol] + 2 H+ [cytosol] + AMP [cytosol] + Lauroyl-CoA [cytosol]

60. fatty-acid-CoA ligase (tetradecanoate transport via vectoral Co-A coupling), EC 6.2.1.3
   ATP [cytosol] + CoA [cytosol] + H+ [extracellular space] + Myristic acid [extracellular space] => PPi [cytosol] + 2 H+ [cytosol] + AMP [cytosol] + Myristoyl-CoA [cytosol]

61. fatty-acid-CoA ligase (tetradecenoate transport via vectoral Co-A coupling), EC 6.2.1.3
   ATP [cytosol] + CoA [cytosol] + H+ [extracellular space] + tetradecenoate [extracellular space] => PPi [cytosol] + H+ [cytosol] + AMP [cytosol] + Tetradecenoyl-CoA [cytosol]

62. fatty-acid-CoA ligase (hexadecanoate transport via vectoral Co-A coupling), EC 6.2.1.3
   ATP [cytosol] + CoA [cytosol] + H+ [extracellular space] + Palmitate [extracellular space] => PPi [cytosol] + 2 H+ [cytosol] + AMP [cytosol] + Palmitoyl-CoA [cytosol]

63. fatty-acid-CoA ligase (hexadecenoate transport via vectoral Co-A coupling), EC 6.2.1.3
   ATP [cytosol] + CoA [cytosol] + H+ [extracellular space] + hexadecenoate [extracellular space] => PPi [cytosol] + H+ [cytosol] + AMP [cytosol] + Hexadecenoyl-CoA [cytosol]

64. fatty-acid-CoA ligase (octadecanoate transport via vectoral Co-A coupling), EC 6.2.1.3
   ATP [cytosol] + CoA [cytosol] + H+ [extracellular space] + ocdca [extracellular space] => PPi [cytosol] + 2 H+ [cytosol] + AMP [cytosol] + strcoa [cytosol]

65. fatty-acid-CoA ligase (octadecenoate transport via vectoral Co-A coupling), EC 6.2.1.3
   ATP [cytosol] + CoA [cytosol] + H+ [extracellular space] + octadecenoate [extracellular space] => PPi [cytosol] + H+ [cytosol] + AMP [cytosol] + Octadecenoyl-CoA [cytosol]

66. fatty-acid-CoA ligase (hexanoate transport via vectoral Co-A coupling), EC 6.2.1.3
   ATP [cytosol] + CoA [cytosol] + H+ [extracellular space] + Hexanoate [extracellular space] => PPi [cytosol] + 2 H+ [cytosol] + AMP [cytosol] + Hexanoyl-CoA [cytosol]

67. fatty-acid-CoA ligase (octanoate transport via vectoral Co-A coupling), EC 6.2.1.3
   ATP [cytosol] + CoA [cytosol] + H+ [extracellular space] + octanoate [extracellular space] => PPi [cytosol] + 2 H+ [cytosol] + AMP [cytosol] + Octanoyl-CoA [cytosol]

68. fatty-acid--CoA ligase (octadecynoate), EC 6.2.1.3
   ATP + CoA + octadecynoate => PPi + AMP + Octadecynoyl-CoA  (cytosol)

69. fatty-acyl-ACP hydrolase, EC 3.1.2.14
   H2O + Octadecanoyl-ACP => H+ + ACP + ocdca  (cytosol)

70. acyl-coenzyme A ligase, EC 6.2.1.3
   ATP + CoA + ocdca => PPi + H+ + AMP + strcoa  (cytosol)

71. fatty-acid--CoA ligase (Iso-C16:1), EC 6.2.1.3
   ATP + CoA + Fatty acid (Iso-C16:1) <=> PPi + H+ + AMP + Iso-C16:1 CoA  (cytosol)

72. fatty-acid--CoA ligase (anteiso-C17:1), EC 6.2.1.3
   ATP + CoA + Fatty acid (Anteiso-C17:1) <=> PPi + H+ + AMP + Anteiso-C17:1 CoA  (cytosol)

73. fatty-acid--CoA ligase (Iso-C17:1), EC 6.2.1.3
   ATP + CoA + Fatty acid (Iso-C17:1) <=> PPi + H+ + AMP + Iso-C17:1 CoA  (cytosol)

74. fatty-acid--CoA ligase (Iso-C14:0), EC 6.2.1.3
   ATP + CoA + fa1 => PPi + AMP + Iso-C14:0 CoA  (cytosol)

75. fatty-acid--CoA ligase (anteiso-C15:0), EC 6.2.1.3
   ATP + CoA + fa4 => PPi + AMP + Anteiso-C15:0 CoA  (cytosol)

76. fatty-acid--CoA ligase (Iso-C15:0), EC 6.2.1.3
   ATP + CoA + fa3 => PPi + AMP + Iso-C15:0 CoA  (cytosol)

77. fatty-acid--CoA ligase (Iso-C16:0), EC 6.2.1.3
   ATP + CoA + fa6 => PPi + AMP + Iso-C16:0 CoA  (cytosol)

78. fatty-acid--CoA ligase (Iso-C17:0), EC 6.2.1.3
   ATP + CoA + fa11 => PPi + AMP + Iso-C17:0 CoA  (cytosol)

79. acyl coa transferase (c18:1(c9)), EC 6.2.1.3
   ATP + CoA + Oleate => PPi + H+ + AMP + cis-octadec-9-enoyl-coa  (cytosol)

80. b-ketoacyl synthetase (Iso-C14:0), EC 2.3.1.179, 2.3.1.41
   12 H+ + 8 NADPH + 4 Malonyl-acyl-carrierprotein- + Iso-C6:0 ACP => 4 H2O + 4 CO2 + 8 NADP + 4 ACP + Iso-C14:0 ACP  (cytosol)
   Genes: NZ_CP028918_1_1807571_1806372 or NZ_CP028918_1_2268821_2267562 or NZ_CP028918_1_2647274_2648494

81. b-ketoacyl synthetase (Iso-C15:0), EC 2.3.1.179, 2.3.1.41
   12 H+ + 8 NADPH + 4 Malonyl-acyl-carrierprotein- + Iso-C7:0 ACP => 4 H2O + 4 CO2 + 8 NADP + 4 ACP + iso-C15:0 ACP  (cytosol)
   Genes: NZ_CP028918_1_1807571_1806372 or NZ_CP028918_1_2268821_2267562 or NZ_CP028918_1_2647274_2648494

82. b-ketoacyl synthetase (C15:0), EC 2.3.1.179, 2.3.1.41
   15 H+ + 10 NADPH + 5 Malonyl-acyl-carrierprotein- + Fatty Acid (n-C5:0 ACP) => 5 H2O + 5 CO2 + 10 NADP + 5 ACP + pentadecanoyl-ACP (n-C15:0ACP)  (cytosol)
   Genes: NZ_CP028918_1_1807571_1806372 or NZ_CP028918_1_2268821_2267562 or NZ_CP028918_1_2647274_2648494

83. b-ketoacyl synthetase (Iso-C16:0), EC 2.3.1.179, 2.3.1.41
   15 H+ + 10 NADPH + 5 Malonyl-acyl-carrierprotein- + Iso-C6:0 ACP => 5 H2O + 5 CO2 + 10 NADP + 5 ACP + Iso-C16:0 ACP  (cytosol)
   Genes: NZ_CP028918_1_1807571_1806372 or NZ_CP028918_1_2268821_2267562 or NZ_CP028918_1_2647274_2648494

84. b-ketoacyl synthetase (C17:0), EC 2.3.1.179, 2.3.1.41
   18 H+ + 12 NADPH + 6 Malonyl-acyl-carrierprotein- + Fatty Acid (n-C5:0 ACP) => 6 H2O + 6 CO2 + 12 NADP + 6 ACP + heptadecanoyl-ACP (n-C17:0ACP)  (cytosol)
   Genes: NZ_CP028918_1_1807571_1806372 or NZ_CP028918_1_2268821_2267562 or NZ_CP028918_1_2647274_2648494

85. MALONYL-ACPDECARBOX-RXN, EC 2.3.1.179, 2.3.1.41
   H+ + Malonyl-acyl-carrierprotein- => CO2 + Acetyl-ACP  (cytosol)
   Genes: NZ_CP028918_1_1807571_1806372 or NZ_CP028918_1_2268821_2267562 or NZ_CP028918_1_2647274_2648494

86. Acyl-[acyl-carrier-protein]:malonyl-[acyl-carrier-protein] C-acyltransferase (decarboxylating), EC 2.3.1.179, 2.3.1.41
   H+ + Malonyl-acyl-carrierprotein- + Acetyl-ACP => CO2 + Acetoacetyl-ACP + ACP  (cytosol)
   Genes: NZ_CP028918_1_1658668_1657700 or NZ_CP028918_1_1807571_1806372 or NZ_CP028918_1_2268821_2267562 or NZ_CP028918_1_2647274_2648494 or NZ_CP028918_1_2679812_2681389 or NZ_CP028918_1_485631_487130

87. RXN-9548, EC 3.1.2.14
   H2O + Stearoyl-[acyl-carrier protein] => H+ + ACP + ocdca  (cytosol)

Subsystem: PWY-8279